Pathway: Nitrogen metabolism - Saccharopolyspora sp. ASAGF58
KEGG pathway sacg00910
Organism: Saccharopolyspora sp. ASAGF58 (Prokaryotes > Bacteria > Actinomycetota > Saccharopolyspora)
The steps and any description are KEGG's general ones. This genome's genes are matched to them by orthology.
Class: Metabolism > Energy metabolism

The biological process of the nitrogen cycle is a complex interplay among different microorganisms catalyzing different reactions, where nitrogen is found in various oxidation states ranging from +5 in nitrate to -3 in ammonia. The core nitrogen cycle involves four reduction pathways and two oxidation pathways. Nitrogen fixation is the process of reducing atmospheric molecular nitrogen to ammonia, a biologically useful reduced form incorporated into amino acids and other vital compounds. The ability of fixing atmospheric nitrogen by the nitrogenase enzyme complex is present in restricted prokaryotes (diazotrophs). The other reduction pathways are assimilatory nitrate reduction and dissimilatory nitrate reduction both for conversion to ammonia, and denitrification. Denitrification is a respiration in which nitrate or nitrite is reduced as a terminal electron acceptor under low oxygen or anoxic conditions, producing gaseous nitrogen compounds (N2, NO and N2O) to the atmosphere. The two oxidation pathways are nitrification and anaerobic ammonium oxidation (anammox). Nitrification is the oxidation of ammonia (NH3) with oxygen into nitrite followed by the oxidation of nitrite into nitrate. The first step is performed by ammonia-oxidizing microorganisms (e.g., Nitrosomonas and Nitrosococcus) and the second step by nitrite-oxidizing microorganisms (e.g., Nitrobacter). Anammox is a biochemical process of oxidizing ammonium (NH4+) into dinitrogen gas (N2) using nitrite as an electron acceptor. It occurs in the anammoxosome, a membrane bound compartment inside the cytoplasm, of anammox bacteria (e.g., Planctomycetes).

## Dissimilatory nitrate reduction, nitrate => ammonia (module M00530, partly present)
1. Nitrate => Nitrite. Nitrite + Acceptor + H2O <=> Nitrate + Reduced acceptor (R00798, EC 1.7.99.-). Catalysed by assimilatory nitrate reductase electron transfer subunit: FDZ84_31840; assimilatory nitrate reductase catalytic subunit: FDZ84_31835; nitrate reductase gamma subunit: narI (FDZ84_34245). Alternatively: Nitrate + Hydroquinone <=> Nitrite + Quinone + H2O (R09497, EC 1.7.5.1). Catalysed by nitrate reductase gamma subunit: narI.
2. Nitrite => Ammonia. Ammonia + 3 NAD+ + 2 H2O <=> Nitrite + 3 NADH + 3 H+ (R00787, EC 1.7.1.15). Catalysed by nitrite reductase (NADH) large subunit: nirB (FDZ84_31850); nitrite reductase (NADH) small subunit: nirD (FDZ84_31855).

## Further reactions
* Ammonia => L-Glutamine. ATP + L-Glutamate + Ammonia <=> ADP + Orthophosphate + L-Glutamine (R00253, EC 6.3.1.2). Catalysed by glutamine synthetase: FDZ84_00810, glnA (FDZ84_20605), glnA (FDZ84_20650), FDZ84_25455, FDZ84_25665, FDZ84_33585, glnA (FDZ84_37025).
* L-Glutamate <=> Ammonia. L-Glutamate + NAD+ + H2O <=> 2-Oxoglutarate + Ammonia + NADH + H+ (R00243, EC 1.4.1.2, 1.4.1.3). Catalysed by glutamate dehydrogenase (NAD(P)+): FDZ84_36085, FDZ84_36140; glutamate dehydrogenase: FDZ84_18395.
* L-Glutamate <=> Ammonia. L-Glutamate + NADP+ + H2O <=> 2-Oxoglutarate + Ammonia + NADPH + H+ (R00248, EC 1.4.1.13, 1.4.1.3, 1.4.1.4). Catalysed by glutamate dehydrogenase (NAD(P)+): FDZ84_36085, FDZ84_36140; glutamate dehydrogenase (NADP+): FDZ84_04910; glutamate synthase (NADPH) large chain: gltB (FDZ84_03850), gltB (FDZ84_36410); glutamate synthase (NADPH) small chain: FDZ84_03845, FDZ84_36405.
* L-Glutamine => L-Glutamate. 2 L-Glutamate + NADP+ <=> L-Glutamine + 2-Oxoglutarate + NADPH + H+ (R00114, EC 1.4.1.13). Catalysed by glutamate synthase (NADPH) large chain: gltB; glutamate synthase (NADPH) small chain: FDZ84_03845, FDZ84_36405.
* CO2 => HCO3-. HCO3- + H+ <=> CO2 + H2O (R10092, EC 4.2.1.1). Catalysed by carbonic anhydrase: FDZ84_02890, FDZ84_33260.
* HCO3- + Cyanate => Carbamate. Cyanate + H+ + HCO3- <=> CO2 + Carbamate (R03546, EC 4.2.1.104). Catalysed by cyanate lyase: cynS (FDZ84_36925).
* 2-Nitropropane => Nitrite. Ethylnitronate + Oxygen + Reduced FMN <=> Acetaldehyde + Nitrite + FMN + H2O (R00025, EC 1.13.12.16). Catalysed by nitronate monooxygenase: FDZ84_19165.
* Formamide => Ammonia + Formate. Formamide + H2O <=> Formate + Ammonia (R00524, EC 3.5.1.49). Catalysed by formamidase: FDZ84_33070.

## Other genes on the map
* FDZ84_31830: NarK/NasA family nitrate transporter [K02575]
* FDZ84_34235: NarK/NasA family nitrate transporter [K02575]
